L-proline degradation into L-glutamate in Lysobacter antibioticus

Class: Amino-acid degradation. Proteins placed by automatic annotation (unreviewed entries).

Sub-pathway: L-glutamate from L-proline
Step 2 of 2: L-glutamate gamma-semialdehyde dehydrogenase (EC 1.2.1.88); proline dehydrogenase (EC 1.5.5.2). Genes: LA76x_4601 (A0A0S2FGR0)
  L-glutamate 5-semialdehyde + NAD(+) + H2O = L-glutamate + NADH + 2 H(+) [RHEA:30235]
  L-proline + a quinone = (S)-1-pyrroline-5-carboxylate + a quinol + H(+) [RHEA:23784]
